Serine biosynthesis in Trichlorobacter lovleyi IAE

Genome GCF_015239775.1 (Thermodesulfobacteriota); 3 of 4 orthologous groups present.

- SerA, Phosphoglycerate dehydrogenase (COG0111; EC 1.1.1.95): FY034_RS09500 (WP_265549908.1, 535 aa), FY034_RS10600 (WP_265550320.1, 310 aa)
- SerB, Phosphoserine phosphatase (COG0560; EC 3.1.3.3): FY034_RS16570 (WP_265552529.1, 280 aa)
- GlyA, Glycine/serine hydroxymethyltransferase (COG0112; EC 2.1.2.1): FY034_RS08705 (WP_265549641.1, 415 aa)
Not found in this genome: SerC (COG1932)
